L-histidine biosynthesis in Ureibacillus thermophilus

Class: Amino-acid biosynthesis. Proteins placed by automatic annotation (unreviewed entries).

Sub-pathway: L-histidine from 5-phospho-alpha-D-ribose 1-diphosphate
Step 1 of 9: ATP phosphoribosyltransferase (EC 2.4.2.17). Genes: hisG (DKZ56_13705, A0A4P6UU85)
  1-(5-phospho-beta-D-ribosyl)-ATP + diphosphate = 5-phospho-alpha-D-ribose 1-diphosphate + ATP [RHEA:18473]
Step 3 of 9: phosphoribosyl-AMP cyclohydrolase (EC 3.5.4.19); phosphoribosyl-ATP diphosphatase (EC 3.6.1.31). Genes: hisI (DKZ56_13680, A0A4P6UXC2)
  1-(5-phospho-beta-D-ribosyl)-5'-AMP + H2O = 1-(5-phospho-beta-D-ribosyl)-5-[(5-phospho-beta-D-ribosylamino)methylideneamino]imidazole-4-carboxamide [RHEA:20049]
  1-(5-phospho-beta-D-ribosyl)-ATP + H2O = 1-(5-phospho-beta-D-ribosyl)-5'-AMP + diphosphate + H(+) [RHEA:22828]
Step 5 of 9: imidazole glycerol-phosphate synthase (EC 4.3.2.10). Genes: hisF (DKZ56_13685, A0A4P6UTX2)
  5-[(5-phospho-1-deoxy-D-ribulos-1-ylimino)methylamino]-1-(5-phospho-beta-D-ribosyl)imidazole-4-carboxamide + L-glutamine = D-erythro-1-(imidazol-4-yl)glycerol 3-phosphate + 5-amino-1-(5-phospho-beta-D-ribosyl)imidazole-4-carboxamide + L-glutamate + H(+) [RHEA:24793]
Step 5 of 9: imidazole glycerol-phosphate synthase (EC 4.3.2.10); glutaminase (EC 3.5.1.2). Genes: hisH (DKZ56_13690, A0A4V1A3C8)
  5-[(5-phospho-1-deoxy-D-ribulos-1-ylimino)methylamino]-1-(5-phospho-beta-D-ribosyl)imidazole-4-carboxamide + L-glutamine = D-erythro-1-(imidazol-4-yl)glycerol 3-phosphate + 5-amino-1-(5-phospho-beta-D-ribosyl)imidazole-4-carboxamide + L-glutamate + H(+) [RHEA:24793]
  L-glutamine + H2O = L-glutamate + NH4(+) [RHEA:15889]
Step 6 of 9: imidazoleglycerol-phosphate dehydratase (EC 4.2.1.19). Genes: hisB (DKZ56_13695, A0A4P6UWR1)
  D-erythro-1-(imidazol-4-yl)glycerol 3-phosphate = 3-(imidazol-4-yl)-2-oxopropyl phosphate + H2O [RHEA:11040]
Step 7 of 9: histidinol-phosphate transaminase (EC 2.6.1.9). Genes: hisC (DKZ56_08270, A0A4P6UTJ0)
  L-histidinol phosphate + 2-oxoglutarate = 3-(imidazol-4-yl)-2-oxopropyl phosphate + L-glutamate [RHEA:23744]
Step 8 of 9: histidinol-phosphatase (EC 3.1.3.15). Genes: hisJ (DKZ56_12055, A0A4P6UTI6)
  L-histidinol phosphate + H2O = L-histidinol + phosphate [RHEA:14465]
Step 9 of 9: histidinol dehydrogenase (EC 1.1.1.23). Genes: hisD (DKZ56_13700, A0A4P6UY74)
  L-histidinol + 2 NAD(+) + H2O = L-histidine + 2 NADH + 3 H(+) [RHEA:20641]

Not placed at a step:
Other members. Genes: hisZ (DKZ56_13710, A0A4P6UUE7)
